Organism: Haloglomus halophilum ZY41, genome GCF_024298885.1 (Euryarchaeota); 3 of 5 orthologous groups of one pathway present.

- XapA, Purine nucleoside phosphorylase (COG0005; EC 2.4.2.1): NL114_RS03810 (WP_254823472.1, 284 aa)
- Apt, Adenine/guanine phosphoribosyltransferases (COG0503; EC 2.4.2.7): NL114_RS02370 (WP_254823204.1, 188 aa)
- Hpt1, Hypoxanthine phosphoribosyltransferase (COG2236; EC  2.4.2.8;EC 2.4.2.22): NL114_RS06575 (WP_254823993.1, 237 aa)
Not found in this genome: DeoD (COG0813), HptA (COG0634)

Pathway or system: Purine salvage.
